Slc6a4
Organism: Rattus norvegicus (translated from human by orthology)
Evidence: text mining, prediction, high-throughput screens or automatic expansion of pathway diagrams; not curated as such by hand
Identifier: P31652
Protein name: Sodium-dependent serotonin transporter

Text-mined or predicted regulation:
- A6IW61 acts on Slc6a4 [REACH; PMID 32757223]
- Atf4 (Cyclic AMP-dependent transcription factor ATF-4) induces transcription of Slc6a4 [ExTRI; PMID 22572884]
- Transcription factors without a cited paper, each regulates transcription of Slc6a4: A0A8I6AEB9 [ReMap, DoRothEA confidence D]; A6KCI3, Creb1, Elk1, Jun, Nfkb1, Tfap2a [RegNetwork, TRED, DoRothEA confidence D]; E2f4, Egr1, Esr1, Gata3, Hnf4a, Mitf, Tfap2c, Zfp263 [PAZAR, DoRothEA confidence D]
- Phosphorylation at Ser13 by A6IW61 [REACH; PMID 32757223]